Ribosome - Francisella philomiragia GA01-2794
KEGG pathway fpz03010
Organism: Francisella philomiragia GA01-2794 (Prokaryotes > Bacteria > other Gammaproteobacteria > Francisella)
Genes are placed on KEGG's reference pathway by orthology. The organism may not use every step.
Class: Genetic Information Processing > Translation

## Genes
rpsA (LA55_134): ribosomal protein S1 [K02945]
rpsB (LA55_207): ribosomal protein S2 [K02967]
rpsC (LA55_225): ribosomal protein S3 [K02982]
rpsD (LA55_243): ribosomal protein S4 [K02986]
rpsE (LA55_236): ribosomal protein S5 [K02988]
rpsF (LA55_1106): ribosomal protein S6 [K02990]
rpsG (LA55_216): ribosomal protein S7 [K02992]
LA55_233: ribosomal S8 family protein [K02994]
LA55_1448: ribosomal S9/S16 family protein [K02996]
rpsJ (LA55_218): ribosomal protein S10 [K02946]
rpsK (LA55_242): 30S ribosomal protein S11 [K02948]
rpsL (LA55_215): ribosomal protein S12 [K02950]
rpsM (LA55_241): 30S ribosomal protein S13 [K02952]
LA55_232: ribosomal S14p/S29e family protein [K02954]
rpsO (LA55_619): ribosomal protein S15 [K02956]
rpsP (LA55_1833): ribosomal protein S16 [K02959]
rpsQ (LA55_228): 30S ribosomal protein S17 [K02961]
rpsR (LA55_1105): ribosomal protein S18 [K02963]
rpsS (LA55_223): ribosomal protein S19 [K02965]
rpsT (LA55_78): ribosomal protein S20 [K02968]
rpsU (LA55_1089): ribosomal protein S21 [K02970]
rpsU (LA55_838): ribosomal protein S21 [K02970]
rpsU (LA55_479): ribosomal protein S21 [K02970]
rplA (LA55_1842): ribosomal protein L1 [K02863]
rplB (LA55_222): ribosomal protein L2 [K02886]
rplC (LA55_219): 50S ribosomal protein L3 [K02906]
rplD (LA55_220): 50S ribosomal protein L4 [K02926]
LA55_231: ribosomal L5 family protein [K02931]
rplF (LA55_234): ribosomal protein L6 [K02933]
rplL (LA55_1840): ribosomal protein L7/L12 [K02935]
rplI (LA55_1104): ribosomal protein L9 [K02939]
LA55_1841: ribosomal L10 family protein [K02864]
rplK (LA55_1843): ribosomal protein L11 [K02867]
rplM (LA55_1447): ribosomal protein L13 [K02871]
rplN (LA55_229): ribosomal protein L14 [K02874]
rplO (LA55_238): ribosomal protein L15 [K02876]
rplP (LA55_226): ribosomal protein L16 [K02878]
rplQ (LA55_245): ribosomal protein L17 [K02879]
rplR (LA55_235): ribosomal protein L18 [K02881]
rplS (LA55_1830): ribosomal protein L19 [K02884]
rplT (LA55_1338): ribosomal protein L20 [K02887]
rplU (LA55_700): ribosomal protein L21 [K02888]
rplV (LA55_224): ribosomal protein L22 [K02890]
rplW (LA55_221): 50S ribosomal protein L23 [K02892]
rplX (LA55_230): ribosomal protein L24 [K02895]
LA55_807: ribosomal protein L25, Ctc-form [K02897]
rpmA (LA55_701): ribosomal protein L27 [K02899]
rpmB (LA55_338): ribosomal protein L28 [K02902]
rpmC (LA55_227): ribosomal protein L29 [K02904]
rpmD (LA55_237): ribosomal protein L30 [K02907]
rpmE (LA55_265): ribosomal protein L31 [K02909]
rpmF (LA55_1504): ribosomal protein L32 [K02911]
rpmG (LA55_337): ribosomal protein L33 [K02913]
rpmH (LA55_46): ribosomal protein L34 [K02914]
rpmI (LA55_1339): ribosomal protein L35 [K02916]
rpmJ (LA55_240): ribosomal protein L36 [K02919]
LA55_461: 16S ribosomal RNA [K01977]
LA55_1479: 16S ribosomal RNA [K01977]
LA55_2024: 16S ribosomal RNA [K01977]
LA55_1475: 23S ribosomal RNA [K01980]
LA55_465: 23S ribosomal RNA [K01980]
LA55_2020: 23S ribosomal RNA [K01980]
LA55_466: 5S ribosomal RNA [K01985]
LA55_2019: 5S ribosomal RNA [K01985]
LA55_1474: 5S ribosomal RNA [K01985]
LA55_499: 5S ribosomal RNA [K01985]
